Organism: Eragrostis curvula
Source: MapMan bin assignment (PLAZA 5.0)

Genes assigned to this bin (2):
- EJB05_55072
- EJB05_42427

MapMan bin: Protein modification > phosphorylation > CMGC protein kinase superfamily > CDK protein kinase families > protein kinase (CDKF/CDK20)
Identifier: 18.4.3.1.6
Parent bin: Protein modification > phosphorylation > CMGC protein kinase superfamily > CDK protein kinase families
